Phytoene biosynthesis in Microcella putealis

Class: Carotenoid biosynthesis. Proteins placed by automatic annotation (unreviewed entries).

Other members. Genes: EV141_1639 (A0A4Q7LPZ2)
